One subsystem of EMBL GEMs Reinekea blandensis MED297, a genome-scale metabolic model of Reinekea blandensis MED297: 5 reactions and 8 genes.
The model file names no subsystems; reactions are grouped by the subsystem or pathway that their identifiers have in BiGG, VMH, KEGG or MetaCyc, so a group may be only a fragment of its pathway.

- ATP + L-Glutamate + Ammonium => ADP + L-Glutamine + H+ + Phosphate in the cytosol. Glutamine synthetase (EC 6.3.1.2), encoded by WP_008042275.1.
- L-Glutamine + H2O => L-Glutamate + Ammonium in the cytosol. Glutaminase (EC 6.3.5.5), encoded by WP_008043655.1.
- L-Glutamate + H2O + NAD+ => 2-Oxoglutarate + H+ + NADH + Ammonium in the cytosol. Glutamate dehydrogenase  NAD (EC 1.4.1.4), encoded by WP_008042960.1 or WP_008043619.1.
- L-Glutamate + H2O + NADP+ <=> 2-Oxoglutarate + H+ + NADPH + Ammonium in the cytosol. Glutamate dehydrogenase (NADP) (EC 1.4.1.4), encoded by WP_008042960.1.
- 2-Oxoglutarate + L-Glutamine + H+ + NADPH => 2 L-Glutamate + NADP+ in the cytosol. Glutamate synthase (NADPH) (EC 1.4.1.13), encoded by (WP_008041645.1 and WP_008041647.1) or (WP_008045064.1 and WP_008045841.1).

Subsystem: Glutamate metabolism